Protein modification > phosphorylation > protein serine/threonine phosphatase superfamily > PPP Fe-Zn-dependent phosphatase families > PP2A-class  phosphatase complexes
Ceratophyllum demersum, MapMan bin assignment (PLAZA 5.0)

Identifier: 18.4.25.1.2
Parent bin: Protein modification > phosphorylation > protein serine/threonine phosphatase superfamily > PPP Fe-Zn-dependent phosphatase families
Child terms with annotated genes: Protein modification > phosphorylation > protein serine/threonine phosphatase superfamily > PPP Fe-Zn-dependent phosphatase families > PP2A-class  phosphatase complexes > scaffold component A (3); Protein modification > phosphorylation > protein serine/threonine phosphatase superfamily > PPP Fe-Zn-dependent phosphatase families > PP2A-class  phosphatase complexes > regulatory component B (5); Protein modification > phosphorylation > protein serine/threonine phosphatase superfamily > PPP Fe-Zn-dependent phosphatase families > PP2A-class  phosphatase complexes > regulatory component B1 (15); Protein modification > phosphorylation > protein serine/threonine phosphatase superfamily > PPP Fe-Zn-dependent phosphatase families > PP2A-class  phosphatase complexes > regulatory component B2 (3); Protein modification > phosphorylation > protein serine/threonine phosphatase superfamily > PPP Fe-Zn-dependent phosphatase families > PP2A-class  phosphatase complexes > catalytic component C (3)

Protein modification > phosphorylation > protein serine/threonine phosphatase superfamily > PPP Fe-Zn-dependent phosphatase families > PP2A-class  phosphatase complexes > scaffold component A (3):
- CDE01G0229
- CDE12G0036
- CDE12G0569

Protein modification > phosphorylation > protein serine/threonine phosphatase superfamily > PPP Fe-Zn-dependent phosphatase families > PP2A-class  phosphatase complexes > regulatory component B (5):
CDE02G0762, CDE04G0693, CDE05G2106, CDE05G3654, CDE07G0934

Protein modification > phosphorylation > protein serine/threonine phosphatase superfamily > PPP Fe-Zn-dependent phosphatase families > PP2A-class  phosphatase complexes > regulatory component B1 (15):
CDE02G2377 CDE02G2419 CDE04G0672 CDE04G1669 CDE05G1422 CDE06G2250 CDE06G2281 CDE06G2365 CDE07G0677 CDE07G0835 CDE08G1194 CDE09G0320 CDE10G0075 CDE10G0139 CDE10G0166

Protein modification > phosphorylation > protein serine/threonine phosphatase superfamily > PPP Fe-Zn-dependent phosphatase families > PP2A-class  phosphatase complexes > regulatory component B2 (3):
CDE03G0032, CDE04G0263, CDE12G0904

Protein modification > phosphorylation > protein serine/threonine phosphatase superfamily > PPP Fe-Zn-dependent phosphatase families > PP2A-class  phosphatase complexes > catalytic component C (3):
- CDE10G0744
- CDE05G0334
- CDE10G0716
